Urate degradation in Priestia megaterium NBRC 15308 = ATCC 14581

Class: Purine metabolism. Proteins placed by automatic annotation (unreviewed entries).

Sub-pathway: (S)-allantoin from urate
Step 3 of 3: 2-oxo-4-hydroxy-4-carboxy-5-ureidoimidazoline decarboxylase (EC 4.1.1.97). Genes: uraD (BG04_4968, A0A0B6ARA1)
  5-hydroxy-2-oxo-4-ureido-2,5-dihydro-1H-imidazole-5-carboxylate + H(+) = (S)-allantoin + CO2 [RHEA:26301]
